glyoxylate cycle

Organism: Elaeis guineensis
Source: OilpalmCyc enzyme list, placed on PMN pathways by enzyme name (computationally predicted pathway/genome database)

Identifier: GLYOXYLATE-BYPASS
Synonyms: glyoxylate bypass; glyoxylate shunt
Pathway class: Generation of Precursor Metabolites and Energy
Part of: superpathway of glyoxylate cycle and fatty acid degradation
Linked pathways: acetyl-CoA -> pyruvate decarboxylation to acetyl CoA; succinate -> Biosynthesis
Evidence in the reference record: experimental

Summary (from the reference record of this pathway):
General Information: The glyoxylate cycle is involved primarily in the conversion of lipids into carbohydrates, which occurs in germinating oil seeds (for an overview, see superpathway of glyoxylate cycle and fatty acid degradation). This pathway is essentially a modified version of the TCA cycle (see TCA cycle II (plants and fungi)) that bypasses those steps in the cycle that lead to a loss of CO2. This pathway uses a two-step bypass (compared to the TCA cycle), which converts D-isocitrate to form succinate and (S)-malate via the formation of glyoxylate. The two enzymes responsible for this bypass are isocitrate lyase (EC 4.1.3.1) and malate synthase (EC 2.3.3.9).

Steps:
1. acetyl-CoA + H2O + oxaloacetate => citrate + coenzyme A + H+ (EC 2.3.3.3, 2.3.3.16, 2.3.3.1; CITSYN-RXN)
   enzyme: citrate synthase, encoded by p5.00_sc00135_p0033, p5.00_sc00059_p0099, p5.00_sc00001_p0185, p5.00_sc00020_p0153, p5.00_sc00096_p0022, p5.00_sc00096_p0023
   follows step 6
2. citrate <=> cis-aconitate + H2O (EC 4.2.1.3; ACONITATEDEHYDR-RXN)
   enzyme: aconitase, encoded by p5.00_sc00048_p0056, p5.00_sc00129_p0013, p5.00_sc00038_p0066
3. cis-aconitate + H2O <=> D-threo-isocitrate (EC 4.2.1.3; ACONITATEHYDR-RXN)
   enzyme: aconitase, encoded by p5.00_sc00048_p0056, p5.00_sc00129_p0013, p5.00_sc00038_p0066
4. D-threo-isocitrate => glyoxylate + succinate (EC 4.1.3.1; ISOCIT-CLEAV-RXN)
   enzyme: isocitrate lyase, encoded by p5.00_sc00038_p0144
5. acetyl-CoA + H2O + glyoxylate => H+ + (S)-malate + coenzyme A (EC 2.3.3.9; MALSYN-RXN)
   enzyme: malate synthase A, encoded by p5.00_sc00006_p0032
6. (S)-malate + NAD+ <=> oxaloacetate + NADH + H+ (EC 1.1.1.37; MALATE-DEH-RXN)
   enzyme: malate dehydrogenase, encoded by p5.00_sc00050_p0026, p5.00_sc00123_p0045, p5.00_sc00054_p0129, p5.00_sc00054_p0130, p5.00_sc00135_p0006, p5.00_sc00059_p0039, p5.00_sc00205_p0047, p5.00_sc00076_p0015, p5.00_sc00001_p0141, p5.00_sc00001_p0263, p5.00_sc00023_p0068, p5.00_sc00029_p0047, p5.00_sc00030_p0089, p5.00_sc00035_p0079, p5.00_sc00036_p0002, p5.00_sc02105_p0001

Genes (27): p5.00_sc00135_p0033, p5.00_sc00059_p0099, p5.00_sc00001_p0185, p5.00_sc00020_p0153, p5.00_sc00096_p0022, p5.00_sc00096_p0023, p5.00_sc00048_p0056, p5.00_sc00129_p0013, p5.00_sc00038_p0066, p5.00_sc00038_p0144, p5.00_sc00006_p0032, p5.00_sc00050_p0026, p5.00_sc00123_p0045, p5.00_sc00054_p0129, p5.00_sc00054_p0130, p5.00_sc00135_p0006, p5.00_sc00059_p0039, p5.00_sc00205_p0047, p5.00_sc00076_p0015, p5.00_sc00001_p0141, p5.00_sc00001_p0263, p5.00_sc00023_p0068, p5.00_sc00029_p0047, p5.00_sc00030_p0089, p5.00_sc00035_p0079, p5.00_sc00036_p0002, p5.00_sc02105_p0001
